One subsystem of AGORA2 Lactobacillus pentosus KCA1, a genome-scale metabolic model of Lactobacillus pentosus KCA1, version 2.01: 3 reactions and 1 gene.
Reactions are grouped by the subsystem they have in other AGORA2 strains.

1. Myo-Inositol 1-Phosphatase, EC 3.1.3.25
   H2O + 1D-myo-inositol 1-phosphate(2-) -> myo-inositol + phosphate  (cytoplasm)
   Genes: g.24585.CDS.1506

2. Myo-Inositol 3-Phosphatase, EC 3.1.3.25
   H2O + 1D-myo-inositol 3-phosphate(2-) -> myo-inositol + phosphate  (cytoplasm)
   Genes: g.24585.CDS.1506

3. Myo-Inositol 4-Phosphatase, EC 3.1.3.25
   H2O + 1D-myo-inositol 4-phosphate(2-) -> myo-inositol + phosphate  (cytoplasm)
   Genes: g.24585.CDS.1506

Subsystem: Inositol phosphate metabolism